Gluconeogenesis in Sphingopyxis italica

Class: Carbohydrate biosynthesis. Proteins placed by automatic annotation (unreviewed entries).

Member: glucose-6-phosphate isomerase (EC 5.3.1.9). Genes: pgi (GGR90_001885, A0A7X5XR19)
  alpha-D-glucose 6-phosphate = beta-D-fructose 6-phosphate [RHEA:11816]
Member: triose-phosphate isomerase (EC 5.3.1.1). Genes: tpiA (GGR90_001932, A0A7X5XR39)
  D-glyceraldehyde 3-phosphate = dihydroxyacetone phosphate [RHEA:18585]
Member: phosphoenolpyruvate carboxykinase (ATP) (EC 4.1.1.49). Genes: pckA (GGR90_000975, A0A7X5XPD4)
  oxaloacetate + ATP = phosphoenolpyruvate + ADP + CO2 [RHEA:18617]
